L-valine biosynthesis in Amazonocrinis nigriterrae CENA67

Class: Amino-acid biosynthesis. Proteins placed by automatic annotation (unreviewed entries).

Sub-pathway: L-valine from pyruvate
Step 1 of 4: acetolactate synthase (EC 2.2.1.6). Genes: ilvB (I8748_13885, A0A8J7HP34), ilvN (I8748_09310, A0A8J7L8V7)
  2 pyruvate + H(+) = (2S)-2-acetolactate + CO2 [RHEA:25249]
Step 2 of 4: ketol-acid reductoisomerase (NADP(+)) (EC 1.1.1.86); ketol-acid reductoisomerase [NAD(P)(+)] (EC 1.1.1.383). Genes: ilvC (I8748_02120, A0A8J7HRG4)
  (2R)-2,3-dihydroxy-3-methylbutanoate + NADP(+) = (2S)-2-acetolactate + NADPH + H(+) [RHEA:22068]
  (2R,3R)-2,3-dihydroxy-3-methylpentanoate + NADP(+) = (S)-2-ethyl-2-hydroxy-3-oxobutanoate + NADPH + H(+) [RHEA:13493]
Step 3 of 4: dihydroxy-acid dehydratase (EC 4.2.1.9). Genes: ilvD (I8748_33695, A0A8J7I0V8)
  (2R)-2,3-dihydroxy-3-methylbutanoate = 3-methyl-2-oxobutanoate + H2O [RHEA:24809]
  (2R,3R)-2,3-dihydroxy-3-methylpentanoate = (S)-3-methyl-2-oxopentanoate + H2O [RHEA:27694]
